# Pyrimidine metabolism - Pusillibacter faecalis
KEGG pathway pfaa00240
Organism: Pusillibacter faecalis (Prokaryotes > Bacteria > Clostridia > Pusillibacter)
The steps and any description are KEGG's general ones. This genome's genes are matched to them by orthology.
Class: Metabolism > Nucleotide metabolism

Pyrimidine degradation, uracil => beta-alanine, thymine => 3-aminoisobutanoate (module M00046, complete in this genome)
(1) Uracil <=> 5,6-Dihydrouracil. 5,6-Dihydrouracil + NAD+ <=> Uracil + NADH + H+ (R00977, EC 1.3.1.1). Catalysed by dihydropyrimidine dehydrogenase (NAD+) subunit PreT: MM59RIKEN_10520; dihydropyrimidine dehydrogenase (NAD+) subunit PreA: MM59RIKEN_10510, yeiA (MM59RIKEN_29980).
(2) 5,6-Dihydrouracil <=> 3-Ureidopropionate. 5,6-Dihydrouracil + H2O <=> 3-Ureidopropionate (R02269, EC 3.5.2.2). Catalysed by dihydropyrimidinase: MM59RIKEN_10530, MM59RIKEN_15780.
(3) 3-Ureidopropionate => beta-Alanine. 3-Ureidopropionate + H2O <=> beta-Alanine + CO2 + Ammonia (R00905, EC 3.5.1.6). Catalysed by beta-ureidopropionase / N-carbamoyl-L-amino-acid hydrolase: MM59RIKEN_10560.
(4) New starting compound: Thymine <=> (R)-5,6-Dihydrothymine. (R)-5,6-Dihydrothymine + NAD+ <=> Thymine + NADH + H+ (R11026, EC 1.3.1.1). Catalysed by dihydropyrimidine dehydrogenase (NAD+) subunit PreT: MM59RIKEN_10520; dihydropyrimidine dehydrogenase (NAD+) subunit PreA: MM59RIKEN_10510, yeiA.
(5) (R)-5,6-Dihydrothymine <=> (R)-3-Ureidoisobutyrate. (R)-5,6-Dihydrothymine + H2O <=> (R)-3-Ureidoisobutyrate (R03055, EC 3.5.2.2). Catalysed by dihydropyrimidinase: MM59RIKEN_10530, MM59RIKEN_15780.
(6) (R)-3-Ureidoisobutyrate => (R)-3-Amino-2-methylpropanoate. (R)-3-Ureidoisobutyrate + H2O <=> (R)-3-Amino-2-methylpropanoate + CO2 + Ammonia (R04666, EC 3.5.1.6). Catalysed by beta-ureidopropionase / N-carbamoyl-L-amino-acid hydrolase: MM59RIKEN_10560.

De novo pyrimidine biosynthesis, glutamine (+ PRPP) => UMP (module M00051, complete in this genome)
(1) L-Glutamine => Carbamoyl phosphate. 2 ATP + L-Glutamine + HCO3- + H2O <=> 2 ADP + Orthophosphate + L-Glutamate + Carbamoyl phosphate (R00575, EC 6.3.5.5). Catalysed by carbamoyl-phosphate synthase large subunit: carB1 (MM59RIKEN_13810); carbamoyl-phosphate synthase small subunit: carA (MM59RIKEN_13820).
(2) Carbamoyl phosphate => N-Carbamoyl-L-aspartate. Carbamoyl phosphate + L-Aspartate <=> Orthophosphate + N-Carbamoyl-L-aspartate (R01397, EC 2.1.3.2). Catalysed by aspartate carbamoyltransferase catalytic subunit: pyrB (MM59RIKEN_03430); aspartate carbamoyltransferase regulatory subunit: pyrI (MM59RIKEN_03440).
(3) N-Carbamoyl-L-aspartate <=> (S)-Dihydroorotate. (S)-Dihydroorotate + H2O <=> N-Carbamoyl-L-aspartate (R01993, EC 3.5.2.3). Catalysed by dihydroorotase: pyrC (MM59RIKEN_03370).
(4) (S)-Dihydroorotate <=> Orotate. (S)-Dihydroorotate + NAD+ <=> Orotate + H+ + NADH (R01869, EC 1.3.1.14). Catalysed by dihydroorotate dehydrogenase electron transfer subunit: pyrK (MM59RIKEN_03380); dihydroorotate dehydrogenase (NAD+) catalytic subunit: pyrD (MM59RIKEN_03390).
(5) Orotate + 5-Phospho-alpha-D-ribose 1-diphosphate <=> Orotidine 5'-phosphate. Orotidine 5'-phosphate + Diphosphate <=> Orotate + 5-Phospho-alpha-D-ribose 1-diphosphate (R01870, EC 2.4.2.10). Catalysed by orotate phosphoribosyltransferase: pyrE (MM59RIKEN_03420).
(6) Orotidine 5'-phosphate => UMP. Orotidine 5'-phosphate <=> UMP + CO2 (R00965, EC 4.1.1.23). Catalysed by orotidine-5'-phosphate decarboxylase: pyrF (MM59RIKEN_03400).

Pyrimidine ribonucleotide biosynthesis, UMP => UDP/UTP,CDP/CTP (module M00052, partly present)
(1) UMP <=> UDP. ATP + UMP <=> ADP + UDP (R00158, EC 2.7.4.22). Catalysed by uridylate kinase: pyrH (MM59RIKEN_28830).
(2) UDP <=> UTP. Reaction R00156. No gene is listed for this step.
(3) UTP => CTP. ATP + UTP + Ammonia <=> ADP + Orthophosphate + CTP (R00571, EC 6.3.4.2). Catalysed by CTP synthase: pyrG (MM59RIKEN_11980). Alternatively: ATP + UTP + L-Glutamine + H2O <=> ADP + Orthophosphate + CTP + L-Glutamate (R00573, EC 6.3.4.2). Catalysed by CTP synthase: pyrG.
(4) CTP <=> CDP. Reaction R00570. No gene is listed for this step.

Pyrimidine deoxyribonucleotide biosynthesis, UDP => dTTP (module M00938, partly present)
(1) UDP => dUDP. Reaction R02018. No gene is listed for this step.
(2) dUDP <=> dUTP. Reaction R02331. No gene is listed for this step.
(3) dUTP => dUMP. dUTP + H2O <=> dUMP + Diphosphate (R02100, EC 3.6.1.23). Catalysed by dUTP diphosphatase: yncF (MM59RIKEN_14330).
(4) dUMP => dTMP. dUMP + 5,10-Methylenetetrahydrofolate <=> Dihydrofolate + dTMP (R02101, EC 2.1.1.45). Catalysed by thymidylate synthase: thyA1 (MM59RIKEN_08380).
(5) dTMP => dTDP. ATP + dTMP <=> ADP + dTDP (R02094, EC 2.7.4.9). Catalysed by dTMP kinase: MM59RIKEN_33010.
(6) dTDP <=> dTTP. Reaction R02093. No gene is listed for this step.

Further reactions
Uracil => UMP. UMP + Diphosphate <=> Uracil + 5-Phospho-alpha-D-ribose 1-diphosphate (R00966, EC 2.4.2.9). Catalysed by uracil phosphoribosyltransferase: upp (MM59RIKEN_23890).
Uridine => UMP. ATP + Uridine <=> ADP + UMP (R00964, EC 2.7.1.48). Catalysed by uridine kinase: MM59RIKEN_17490.
Uridine => UMP. UTP + Uridine <=> UDP + UMP (R00967). Catalysed by uridine kinase: MM59RIKEN_17490.
Uridine => UMP. GTP + Uridine <=> GDP + UMP (R00968, EC 2.7.1.48). Catalysed by uridine kinase: MM59RIKEN_17490.
Uridine => UMP. ITP + Uridine <=> IDP + UMP (R00970). Catalysed by uridine kinase: MM59RIKEN_17490.
Uridine <=> Uracil. Uridine + Orthophosphate <=> Uracil + alpha-D-Ribose 1-phosphate (R01876, EC 2.4.2.2, 2.4.2.3). Catalysed by pyrimidine-nucleoside phosphorylase: pdp (MM59RIKEN_31440); uridine phosphorylase: udp (MM59RIKEN_20120).
Uridine => UMP. dGTP + Uridine <=> dGDP + UMP (R01880). Catalysed by uridine kinase: MM59RIKEN_17490.
Uridine => UMP. dTTP + Uridine <=> dTDP + UMP (R02097). Catalysed by uridine kinase: MM59RIKEN_17490.
Uridine => UMP. dCTP + Uridine <=> dCDP + UMP (R02327). Catalysed by uridine kinase: MM59RIKEN_17490.
Uridine => UMP. dUTP + Uridine <=> dUDP + UMP (R02332). Catalysed by uridine kinase: MM59RIKEN_17490.
dUMP => dUDP. ATP + dUMP <=> ADP + dUDP (R02098, EC 2.7.4.9). Catalysed by dTMP kinase: MM59RIKEN_33010.
dUMP => Deoxyuridine. dUMP + H2O <=> Deoxyuridine + Orthophosphate (R02102, EC 3.1.3.89). Catalysed by 5'-deoxynucleotidase: MM59RIKEN_08430.
Deoxyuridine <=> Uracil. Deoxyuridine + Orthophosphate <=> Uracil + 2-Deoxy-D-ribose 1-phosphate (R02484, EC 2.4.2.2, 2.4.2.3). Catalysed by pyrimidine-nucleoside phosphorylase: pdp; uridine phosphorylase: udp.
dTMP => Thymidine. dTMP + H2O <=> Thymidine + Orthophosphate (R01569, EC 3.1.3.89). Catalysed by 5'-deoxynucleotidase: MM59RIKEN_08430.
Thymidine <=> Thymine + 2-Deoxy-D-ribose 1-phosphate. Thymidine + Orthophosphate <=> Thymine + 2-Deoxy-D-ribose 1-phosphate (R01570, EC 2.4.2.2). Catalysed by pyrimidine-nucleoside phosphorylase: pdp.
dTTP => dTMP. dTTP + H2O <=> dTMP + Diphosphate (R11323, EC 3.6.1.9, 3.6.1.-). Catalysed by nucleoside triphosphate diphosphatase: MM59RIKEN_17530; nucleoside triphosphate pyrophosphatase: MM59RIKEN_14340.
UTP => UMP. UTP + H2O <=> UMP + Diphosphate (R00662, EC 3.6.1.9, 3.6.1.-). Catalysed by nucleoside triphosphate diphosphatase: MM59RIKEN_17530; nucleoside triphosphate pyrophosphatase: MM59RIKEN_14340.
UTP => dUTP. UTP + Formate <=> dUTP + CO2 + H2O (R11635, EC 1.1.98.6). Catalysed by ribonucleoside-triphosphate reductase (formate): nrdD (MM59RIKEN_01940).
CTP => CMP. CTP + H2O <=> CMP + Diphosphate (R00515, EC 3.6.1.9, 3.6.1.-). Catalysed by nucleoside triphosphate diphosphatase: MM59RIKEN_17530; nucleoside triphosphate pyrophosphatase: MM59RIKEN_14340.
Cytosine <=> Cytidine. Cytidine + Orthophosphate <=> Cytosine + alpha-D-Ribose 1-phosphate (R02296, EC 2.4.2.2). Catalysed by pyrimidine-nucleoside phosphorylase: pdp.
Cytidine => CMP. ATP + Cytidine <=> ADP + CMP (R00513, EC 2.7.1.48). Catalysed by uridine kinase: MM59RIKEN_17490.
Cytidine => CMP. UTP + Cytidine <=> UDP + CMP (R00516). Catalysed by uridine kinase: MM59RIKEN_17490.
CMP <=> CDP. ATP + CMP <=> ADP + CDP (R00512, EC 2.7.4.25). Catalysed by CMP/dCMP kinase: cmk (MM59RIKEN_30970).
dCMP => dUMP. dCMP + H2O <=> dUMP + Ammonia (R01663, EC 3.5.4.12). Catalysed by dCMP deaminase: MM59RIKEN_21880.
dCMP => Deoxycytidine. dCMP + H2O <=> Deoxycytidine + Orthophosphate (R01664, EC 3.1.3.89). Catalysed by 5'-deoxynucleotidase: MM59RIKEN_08430.
dCMP <=> dCDP. ATP + dCMP <=> ADP + dCDP (R01665, EC 2.7.4.25). Catalysed by CMP/dCMP kinase: cmk.
Deoxycytidine => Deoxyuridine. Deoxycytidine + H2O <=> Deoxyuridine + Ammonia (R02485, EC 3.5.4.5). Catalysed by cytidine deaminase: MM59RIKEN_04460.
Cytidine => CMP. GTP + Cytidine <=> GDP + CMP (R00517, EC 2.7.1.48). Catalysed by uridine kinase: MM59RIKEN_17490.
Cytidine => CMP. dATP + Cytidine <=> dADP + CMP (R01548). Catalysed by uridine kinase: MM59RIKEN_17490.
Cytidine => Uridine. Cytidine + H2O <=> Uridine + Ammonia (R01878, EC 3.5.4.5). Catalysed by cytidine deaminase: MM59RIKEN_04460.
Cytidine => CMP. dGTP + Cytidine <=> dGDP + CMP (R02091). Catalysed by uridine kinase: MM59RIKEN_17490.
Cytidine => CMP. dCTP + Cytidine <=> dCDP + CMP (R02371). Catalysed by uridine kinase: MM59RIKEN_17490.
Cytidine => CMP. dUTP + Cytidine <=> dUDP + CMP (R02372). Catalysed by uridine kinase: MM59RIKEN_17490.
CTP => dCTP. CTP + Formate <=> dCTP + CO2 + H2O (R11636, EC 1.1.98.6). Catalysed by ribonucleoside-triphosphate reductase (formate): nrdD.
2',3'-Cyclic UMP => 3'-UMP. 2',3'-Cyclic UMP + H2O <=> 3'-UMP (R03538, EC 3.1.4.16). Catalysed by 2',3'-cyclic-nucleotide 2'-phosphodiesterase: ymdB (MM59RIKEN_08250).
2',3'-Cyclic CMP => 3'-CMP. 2',3'-Cyclic CMP + H2O <=> 3'-CMP (R03929, EC 3.1.4.16). Catalysed by 2',3'-cyclic-nucleotide 2'-phosphodiesterase: ymdB.

Modules complete in this genome
Pyrimidine degradation, uracil => beta-alanine, thymine => 3-aminoisobutanoate (M00046)
De novo pyrimidine biosynthesis, glutamine (+ PRPP) => UMP (M00051)
